Valine, leucine and isoleucine biosynthesis - Chenopodium quinoa (quinoa)
KEGG pathway cqi00290
Organism: Chenopodium quinoa (quinoa) (Eukaryotes > Plants > Eudicots > Goosefoot family)
Projected from a reference pathway through KEGG orthologs, so not all of it need apply to this organism.
Only part of this genome's gene assignments is listed here.
Class: Metabolism > Amino acid metabolism

## Valine/isoleucine biosynthesis, pyruvate => valine / 2-oxobutanoate => isoleucine (module M00019, complete in this genome)
1. Pyruvate => (S)-2-Acetolactate. (S)-2-Acetolactate + CO2 <=> 2 Pyruvate (R00226, EC 2.2.1.6). Catalysed by acetolactate synthase I/III small subunit: 110736370.
2. (S)-2-Acetolactate <=> 3-Hydroxy-3-methyl-2-oxobutanoic acid. Reaction R05071.
3. 3-Hydroxy-3-methyl-2-oxobutanoic acid <=> (R)-2,3-Dihydroxy-3-methylbutanoate. Reaction R04440.
4. (R)-2,3-Dihydroxy-3-methylbutanoate => 3-Methyl-2-oxobutanoic acid. (R)-2,3-Dihydroxy-3-methylbutanoate <=> 3-Methyl-2-oxobutanoic acid + H2O (R04441, EC 4.2.1.9). Catalysed by dihydroxy-acid dehydratase: 110702416.
5. 3-Methyl-2-oxobutanoic acid => L-Valine. L-Valine + 2-Oxoglutarate <=> 3-Methyl-2-oxobutanoic acid + L-Glutamate (R01214, EC 2.6.1.42). Catalysed by branched-chain amino acid aminotransferase: 110686173, 110690904, 110690905, 110691105, 110692325, 110692373, 110692375, 110719991, 110722530, 110732056.
6. New starting compound: 2-Oxobutanoate => (S)-2-Aceto-2-hydroxybutanoate. Pyruvate + 2-Oxobutanoate <=> (S)-2-Aceto-2-hydroxybutanoate + CO2 (R08648, EC 2.2.1.6). Catalysed by acetolactate synthase I/III small subunit: 110736370.
7. (S)-2-Aceto-2-hydroxybutanoate <=> (R)-3-Hydroxy-3-methyl-2-oxopentanoate. Reaction R05069.
8. (R)-3-Hydroxy-3-methyl-2-oxopentanoate <=> (R)-2,3-Dihydroxy-3-methylpentanoate. Reaction R05068.
9. (R)-2,3-Dihydroxy-3-methylpentanoate => (S)-3-Methyl-2-oxopentanoic acid. (R)-2,3-Dihydroxy-3-methylpentanoate <=> (S)-3-Methyl-2-oxopentanoic acid + H2O (R05070, EC 4.2.1.9). Catalysed by dihydroxy-acid dehydratase: 110702416.
10. (S)-3-Methyl-2-oxopentanoic acid => L-Isoleucine. L-Isoleucine + 2-Oxoglutarate <=> (S)-3-Methyl-2-oxopentanoic acid + L-Glutamate (R02199, EC 2.6.1.42). Catalysed by branched-chain amino acid aminotransferase: 110686173, 110690904, 110690905, 110691105, 110692325, 110692373, 110692375, 110719991, 110722530, 110732056.

## Leucine biosynthesis, 2-oxoisovalerate => 2-oxoisocaproate (module M00432, complete in this genome)
1. 3-Methyl-2-oxobutanoic acid + Acetyl-CoA => alpha-Isopropylmalate. Reaction R01213.
2. alpha-Isopropylmalate <=> (2R,3S)-3-Isopropylmalate. alpha-Isopropylmalate <=> 2-Isopropylmaleate + H2O (R03968, EC 4.2.1.33). Catalysed by 3-isopropylmalate/(R)-2-methylmalate dehydratase large subunit: 110694082, 110737871; 3-isopropylmalate/(R)-2-methylmalate dehydratase small subunit: 110722818, 110732818. Then: (2R,3S)-3-Isopropylmalate <=> 2-Isopropylmaleate + H2O (R04001, EC 4.2.1.33). Catalysed by 3-isopropylmalate/(R)-2-methylmalate dehydratase large subunit: 110694082, 110737871; 3-isopropylmalate/(R)-2-methylmalate dehydratase small subunit: 110722818, 110732818.
3. (2R,3S)-3-Isopropylmalate => 4-Methyl-2-oxopentanoate. Reaction R04426 then R01652.

## Further reactions
- L-Threonine => 2-Oxobutanoate. L-Threonine <=> 2-Oxobutanoate + Ammonia (R00996, EC 4.3.1.19). Catalysed by threonine dehydratase: 110709274.
- (R)-2-Methylmalate => 2-Methylmaleate. (R)-2-Methylmalate <=> 2-Methylmaleate + H2O (R03896, EC 4.2.1.35). Catalysed by 3-isopropylmalate/(R)-2-methylmalate dehydratase large subunit: 110694082, 110737871; 3-isopropylmalate/(R)-2-methylmalate dehydratase small subunit: 110722818, 110732818.
- 2-Methylmaleate => D-erythro-3-Methylmalate. 2-Methylmaleate + H2O <=> D-erythro-3-Methylmalate (R03898, EC 4.2.1.35). Catalysed by 3-isopropylmalate/(R)-2-methylmalate dehydratase large subunit: 110694082, 110737871; 3-isopropylmalate/(R)-2-methylmalate dehydratase small subunit: 110722818, 110732818.
- L-Leucine <=> 4-Methyl-2-oxopentanoate. L-Leucine + 2-Oxoglutarate <=> 4-Methyl-2-oxopentanoate + L-Glutamate (R01090, EC 2.6.1.42). Catalysed by branched-chain amino acid aminotransferase: 110686173, 110690904, 110690905, 110691105, 110692325, 110692373, 110692375, 110719991, 110722530, 110732056.

## Modules complete in this genome
- Valine/isoleucine biosynthesis, pyruvate => valine / 2-oxobutanoate => isoleucine (M00019)
- Isoleucine biosynthesis, threonine => 2-oxobutanoate => isoleucine (M00570)
- Leucine biosynthesis, 2-oxoisovalerate => 2-oxoisocaproate (M00432)
